NAD salvage pathway V (PNC V cycle) in Hapterophycus canaliculatus
Subsystem of phaeogem Hapterophycus canaliculatus MALE, a genome-scale metabolic model of Hapterophycus canaliculatus. It holds 4 reactions and 8 genes.

1. Nicotinamide amidohydrolase (NICOTINAMID-RXN)
   nicotinamide + H2O -> ammonium + nicotinate  (cytosol)
   Genes: H_canaliculatus_M_contigs64423_2_1

2. Nicotinate D-ribonucleotide:pyrophosphate phosphoribosyltransferase (NICOTINATEPRIBOSYLTRANS-RXN)
   nicotinate + 5-phospho-α-D-ribose 1-diphosphate + ATP + H2O -> β-nicotinate D-ribonucleotide + diphosphate + ADP + phosphate  (cytosol)
   Genes: (H_canaliculatus_M_contigs19836_1_1 and H_canaliculatus_M_contigs41549_1_1 and H_canaliculatus_M_contigs24674_2_1 and H_canaliculatus_M_contigs24674_1_1) or (H_canaliculatus_M_contigs24674_2_1 and H_canaliculatus_M_contigs24674_1_1) or (H_canaliculatus_M_contigs24674_2_1) or (H_canaliculatus_M_contigs24674_1_1) or (H_canaliculatus_M_contigs19836_1_1)

3. nicotinate-nucleotide adenylyltransferase (NICONUCADENYLYLTRAN-RXN)
   β-nicotinate D-ribonucleotide + ATP + H+ -> nicotinate adenine dinucleotide + diphosphate  (cytosol)
   Genes: (H_canaliculatus_M_contigs9883_1_1) or (H_canaliculatus_M_contigs21025_1_1)

4. Deamido-NAD+:L-glutamine amido-ligase (AMP-forming) (NAD-SYNTH-GLN-RXN)
   ATP + nicotinate adenine dinucleotide + L-glutamine + H2O -> H+ + L-glutamate + AMP + diphosphate + NAD+  (cytosol)
   Genes: H_canaliculatus_M_contigs2785_1_1

Genes: H_canaliculatus_M_contigs2785_1_1, H_canaliculatus_M_contigs9883_1_1, H_canaliculatus_M_contigs21025_1_1, H_canaliculatus_M_contigs64423_2_1, H_canaliculatus_M_contigs19836_1_1, H_canaliculatus_M_contigs41549_1_1, H_canaliculatus_M_contigs24674_2_1, H_canaliculatus_M_contigs24674_1_1